Pathway: Inositol phosphate metabolism - Halomicronema hongdechloris
KEGG pathway hhg00562
Organism: Halomicronema hongdechloris (Prokaryotes > Bacteria > Cyanobacteriota > Halomicronema)
Genes are placed on KEGG's reference pathway by orthology. The organism may not use every step.
Only part of this genome's gene assignments is listed here.
Class: Metabolism > Carbohydrate metabolism

## Reactions
- Glycerone phosphate => D-Glyceraldehyde 3-phosphate. D-Glyceraldehyde 3-phosphate <=> Glycerone phosphate (R01015, EC 5.3.1.1). Catalysed by triosephosphate isomerase (TIM): tpiA (XM38_001250).
